Photosynthesis > calvin cycle > phosphoribulokinase
Brassica napus, MapMan bin assignment (PLAZA 5.0)

Identifier: 1.2.11
Parent bin: Photosynthesis > calvin cycle

Genes assigned to this bin (5):
A05p25300, A08p09370, A09p34110, C05p31460, C05p39370
